RNF214
Organism: Homo sapiens

Predicted complexes listed under this subunit:
- AQP12B, RNF214 [hu.MAP3]
- RNF214, ARHGEF4, DHDH [hu.MAP3]